Regulon: SapurV1A.0849s0010 targets (part 1 of 2)
Species: Salix purpurea
Database: PlantRegMap
Method: promoter scan with the factor's binding motif, no further support

Genes with the motif in their promoter (2065):
SapurV1A.0001s0050 SapurV1A.0001s0190 SapurV1A.0001s0400 SapurV1A.0001s0530 SapurV1A.0001s0820 SapurV1A.0001s0970 SapurV1A.0001s0990 SapurV1A.0001s1010 SapurV1A.0001s1080 SapurV1A.0001s1560 SapurV1A.0001s1950 SapurV1A.0001s1960 SapurV1A.0001s2000 SapurV1A.0001s2020 SapurV1A.0001s2030 SapurV1A.0001s2220 SapurV1A.0001s2360 SapurV1A.0001s2450 SapurV1A.0001s2910 SapurV1A.0002s0180 SapurV1A.0002s0290 SapurV1A.0002s0490 SapurV1A.0002s0510 SapurV1A.0002s0780 SapurV1A.0002s0810
SapurV1A.0002s0880 SapurV1A.0002s0930 SapurV1A.0002s1180 SapurV1A.0002s1200 SapurV1A.0003s0430 SapurV1A.0003s0440 SapurV1A.0003s0510 SapurV1A.0003s0590 SapurV1A.0004s0190 SapurV1A.0004s0200 SapurV1A.0004s0530 SapurV1A.0004s0680 SapurV1A.0004s0760 SapurV1A.0004s0920 SapurV1A.0004s1000 SapurV1A.0005s0690 SapurV1A.0005s0710 SapurV1A.0005s0790 SapurV1A.0005s0870 SapurV1A.0005s1220 SapurV1A.0005s1370 SapurV1A.0006s0140 SapurV1A.0006s0420 SapurV1A.0006s0720 SapurV1A.0006s0940
SapurV1A.0006s1160 SapurV1A.0006s1230 SapurV1A.0006s1380 SapurV1A.0006s1420 SapurV1A.0006s1480 SapurV1A.0007s0300 SapurV1A.0007s0370 SapurV1A.0007s0490 SapurV1A.0007s0560 SapurV1A.0007s0610 SapurV1A.0008s0540 SapurV1A.0008s1040 SapurV1A.0009s0210 SapurV1A.0009s0550 SapurV1A.0009s0610 SapurV1A.0009s0740 SapurV1A.0009s1100 SapurV1A.0010s0270 SapurV1A.0010s0300 SapurV1A.0010s0460 SapurV1A.0010s1040 SapurV1A.0010s1060 SapurV1A.0010s1160 SapurV1A.0010s1220 SapurV1A.0011s0040
SapurV1A.0011s0090 SapurV1A.0011s0280 SapurV1A.0011s0350 SapurV1A.0011s0710 SapurV1A.0012s0210 SapurV1A.0012s0240 SapurV1A.0012s0410 SapurV1A.0012s0540 SapurV1A.0012s0580 SapurV1A.0012s0600 SapurV1A.0013s0050 SapurV1A.0013s0060 SapurV1A.0013s0210 SapurV1A.0013s0470 SapurV1A.0013s0620 SapurV1A.0013s0720 SapurV1A.0013s0780 SapurV1A.0013s0840 SapurV1A.0013s0900 SapurV1A.0013s0990 SapurV1A.0013s1020 SapurV1A.0013s1110 SapurV1A.0013s1140 SapurV1A.0014s0260 SapurV1A.0014s0330
SapurV1A.0014s0790 SapurV1A.0014s0900 SapurV1A.0014s1060 SapurV1A.0014s1080 SapurV1A.0015s0150 SapurV1A.0015s0490 SapurV1A.0015s0670 SapurV1A.0015s0710 SapurV1A.0015s1010 SapurV1A.0016s0050 SapurV1A.0016s0070 SapurV1A.0016s0230 SapurV1A.0016s0270 SapurV1A.0016s0750 SapurV1A.0016s0760 SapurV1A.0016s1240 SapurV1A.0017s0020 SapurV1A.0017s0040 SapurV1A.0017s0160 SapurV1A.0017s0290 SapurV1A.0017s0350 SapurV1A.0017s0540 SapurV1A.0017s0720 SapurV1A.0017s0890 SapurV1A.0017s1070
SapurV1A.0018s0160 SapurV1A.0018s0280 SapurV1A.0019s0030 SapurV1A.0019s0070 SapurV1A.0019s0100 SapurV1A.0019s0280 SapurV1A.0019s0330 SapurV1A.0019s0570 SapurV1A.0019s1120 SapurV1A.0020s0070 SapurV1A.0020s0170 SapurV1A.0020s0250 SapurV1A.0020s0340 SapurV1A.0020s0550 SapurV1A.0021s0540 SapurV1A.0021s0670 SapurV1A.0021s0690 SapurV1A.0021s0790 SapurV1A.0022s0250 SapurV1A.0023s0070 SapurV1A.0023s0100 SapurV1A.0023s0220 SapurV1A.0023s0280 SapurV1A.0023s0780 SapurV1A.0023s0870
SapurV1A.0023s0910 SapurV1A.0023s0930 SapurV1A.0023s0990 SapurV1A.0024s0310 SapurV1A.0024s0410 SapurV1A.0024s0500 SapurV1A.0024s0560 SapurV1A.0024s0730 SapurV1A.0024s0890 SapurV1A.0025s0110 SapurV1A.0025s0550 SapurV1A.0025s0570 SapurV1A.0025s0780 SapurV1A.0026s0030 SapurV1A.0027s0330 SapurV1A.0027s0810 SapurV1A.0028s0020 SapurV1A.0028s0190 SapurV1A.0029s0060 SapurV1A.0029s0260 SapurV1A.0029s0430 SapurV1A.0029s0510 SapurV1A.0029s0550 SapurV1A.0029s0560 SapurV1A.0029s0720
SapurV1A.0029s0790 SapurV1A.0030s0200 SapurV1A.0030s0270 SapurV1A.0031s0420 SapurV1A.0031s0470 SapurV1A.0032s0060 SapurV1A.0032s0240 SapurV1A.0032s0310 SapurV1A.0032s0320 SapurV1A.0032s0440 SapurV1A.0033s0060 SapurV1A.0033s0170 SapurV1A.0033s0240 SapurV1A.0033s0450 SapurV1A.0034s0110 SapurV1A.0034s0250 SapurV1A.0034s0260 SapurV1A.0034s0450 SapurV1A.0035s0090 SapurV1A.0035s0170 SapurV1A.0035s0190 SapurV1A.0035s0220 SapurV1A.0035s0260 SapurV1A.0035s0920 SapurV1A.0036s0130
SapurV1A.0036s0330 SapurV1A.0036s0440 SapurV1A.0036s0570 SapurV1A.0036s0650 SapurV1A.0036s0660 SapurV1A.0036s0800 SapurV1A.0036s0820 SapurV1A.0036s0840 SapurV1A.0036s1240 SapurV1A.0036s1260 SapurV1A.0037s0240 SapurV1A.0037s0350 SapurV1A.0037s0440 SapurV1A.0037s0480 SapurV1A.0038s0820 SapurV1A.0038s0880 SapurV1A.0039s0090 SapurV1A.0039s0180 SapurV1A.0039s0190 SapurV1A.0039s0280 SapurV1A.0039s0410 SapurV1A.0039s0590 SapurV1A.0039s0610 SapurV1A.0039s0670 SapurV1A.0040s0030
SapurV1A.0040s0130 SapurV1A.0040s0570 SapurV1A.0041s0040 SapurV1A.0041s0120 SapurV1A.0041s0530 SapurV1A.0041s0790 SapurV1A.0042s0230 SapurV1A.0042s0300 SapurV1A.0042s0370 SapurV1A.0042s0460 SapurV1A.0042s0730 SapurV1A.0043s0170 SapurV1A.0043s0260 SapurV1A.0043s0600 SapurV1A.0044s0030 SapurV1A.0044s0060 SapurV1A.0044s0470 SapurV1A.0044s0690 SapurV1A.0045s0030 SapurV1A.0045s0110 SapurV1A.0045s0320 SapurV1A.0045s0330 SapurV1A.0045s0540 SapurV1A.0045s0710 SapurV1A.0045s0760
SapurV1A.0046s0010 SapurV1A.0046s0220 SapurV1A.0046s0310 SapurV1A.0046s0350 SapurV1A.0046s0390 SapurV1A.0046s0420 SapurV1A.0047s0280 SapurV1A.0047s0330 SapurV1A.0047s0410 SapurV1A.0047s0470 SapurV1A.0047s0630 SapurV1A.0048s0190 SapurV1A.0048s0480 SapurV1A.0048s0700 SapurV1A.0048s0780 SapurV1A.0049s0100 SapurV1A.0049s0220 SapurV1A.0049s0300 SapurV1A.0049s0310 SapurV1A.0050s0320 SapurV1A.0050s0680 SapurV1A.0052s0190 SapurV1A.0052s0640 SapurV1A.0053s0010 SapurV1A.0053s0050
SapurV1A.0053s0080 SapurV1A.0053s0190 SapurV1A.0053s0510 SapurV1A.0054s0090 SapurV1A.0054s0170 SapurV1A.0054s0420 SapurV1A.0054s0480 SapurV1A.0055s0370 SapurV1A.0055s0440 SapurV1A.0056s0770 SapurV1A.0057s0300 SapurV1A.0057s0360 SapurV1A.0057s0380 SapurV1A.0057s0430 SapurV1A.0057s0630 SapurV1A.0058s0260 SapurV1A.0058s0410 SapurV1A.0058s0540 SapurV1A.0058s0640 SapurV1A.0059s0120 SapurV1A.0059s0350 SapurV1A.0059s0460 SapurV1A.0059s0490 SapurV1A.0059s0510 SapurV1A.0059s0730
SapurV1A.0059s0770 SapurV1A.0060s0410 SapurV1A.0060s0480 SapurV1A.0060s0530 SapurV1A.0060s0600 SapurV1A.0061s0320 SapurV1A.0061s0340 SapurV1A.0061s0410 SapurV1A.0061s0570 SapurV1A.0062s0300 SapurV1A.0062s0320 SapurV1A.0063s0120 SapurV1A.0063s0130 SapurV1A.0063s0180 SapurV1A.0063s0300 SapurV1A.0063s0550 SapurV1A.0063s0640 SapurV1A.0064s0040 SapurV1A.0064s0060 SapurV1A.0064s0140 SapurV1A.0064s0190 SapurV1A.0064s0290 SapurV1A.0064s0300 SapurV1A.0064s0310 SapurV1A.0064s0460
SapurV1A.0064s0470 SapurV1A.0065s0050 SapurV1A.0065s0260 SapurV1A.0065s0310 SapurV1A.0065s0450 SapurV1A.0066s0050 SapurV1A.0066s0220 SapurV1A.0067s0030 SapurV1A.0068s0530 SapurV1A.0069s0180 SapurV1A.0069s0430 SapurV1A.0070s0170 SapurV1A.0070s0180 SapurV1A.0070s0270 SapurV1A.0070s0590 SapurV1A.0070s0680 SapurV1A.0070s0920 SapurV1A.0071s0080 SapurV1A.0072s0010 SapurV1A.0072s0030 SapurV1A.0072s0210 SapurV1A.0073s0430 SapurV1A.0074s0040 SapurV1A.0074s0150 SapurV1A.0074s0300
SapurV1A.0075s0070 SapurV1A.0075s0080 SapurV1A.0075s0140 SapurV1A.0076s0100 SapurV1A.0076s0160 SapurV1A.0076s0170 SapurV1A.0076s0320 SapurV1A.0076s0390 SapurV1A.0076s0520 SapurV1A.0077s0180 SapurV1A.0077s0240 SapurV1A.0077s0290 SapurV1A.0077s0370 SapurV1A.0077s0380 SapurV1A.0077s0520 SapurV1A.0078s0260 SapurV1A.0078s0490 SapurV1A.0079s0230 SapurV1A.0079s0340 SapurV1A.0079s0540 SapurV1A.0080s0510 SapurV1A.0081s0120 SapurV1A.0081s0580 SapurV1A.0082s0100 SapurV1A.0082s0130
SapurV1A.0082s0360 SapurV1A.0082s0400 SapurV1A.0082s0460 SapurV1A.0083s0100 SapurV1A.0083s0220 SapurV1A.0083s0260 SapurV1A.0083s0380 SapurV1A.0083s0390 SapurV1A.0083s0430 SapurV1A.0084s0080 SapurV1A.0084s0170 SapurV1A.0084s0470 SapurV1A.0084s0500 SapurV1A.0085s0220 SapurV1A.0086s0010 SapurV1A.0086s0020 SapurV1A.0086s0030 SapurV1A.0086s0040 SapurV1A.0086s0060 SapurV1A.0087s0110 SapurV1A.0087s0160 SapurV1A.0087s0170 SapurV1A.0088s0020 SapurV1A.0088s0250 SapurV1A.0088s0420
SapurV1A.0089s0180 SapurV1A.0089s0440 SapurV1A.0089s0500 SapurV1A.0090s0180 SapurV1A.0090s0210 SapurV1A.0090s0310 SapurV1A.0090s0730 SapurV1A.0091s0170 SapurV1A.0091s0260 SapurV1A.0091s0380 SapurV1A.0092s0380 SapurV1A.0093s0050 SapurV1A.0093s0490 SapurV1A.0093s0610 SapurV1A.0094s0150 SapurV1A.0094s0200 SapurV1A.0094s0370 SapurV1A.0094s0480 SapurV1A.0095s0170 SapurV1A.0095s0190 SapurV1A.0095s0200 SapurV1A.0095s0230 SapurV1A.0095s0520 SapurV1A.0095s0560 SapurV1A.0096s0120
SapurV1A.0096s0250 SapurV1A.0096s0290 SapurV1A.0096s0410 SapurV1A.0096s0440 SapurV1A.0097s0060 SapurV1A.0098s0110 SapurV1A.0098s0130 SapurV1A.0098s0170 SapurV1A.0098s0510 SapurV1A.0099s0070 SapurV1A.0099s0110 SapurV1A.0099s0230 SapurV1A.0099s0300 SapurV1A.0100s0360 SapurV1A.0101s0010 SapurV1A.0101s0020 SapurV1A.0101s0040 SapurV1A.0101s0260 SapurV1A.0102s0020 SapurV1A.0102s0100 SapurV1A.0102s0430 SapurV1A.0102s0440 SapurV1A.0102s0450 SapurV1A.0103s0310 SapurV1A.0103s0330
SapurV1A.0104s0320 SapurV1A.0104s0370 SapurV1A.0104s0430 SapurV1A.0105s0210 SapurV1A.0106s0100 SapurV1A.0106s0120 SapurV1A.0106s0400 SapurV1A.0106s0420 SapurV1A.0106s0480 SapurV1A.0107s0010 SapurV1A.0107s0020 SapurV1A.0107s0310 SapurV1A.0107s0370 SapurV1A.0109s0040 SapurV1A.0110s0100 SapurV1A.0110s0110 SapurV1A.0110s0470 SapurV1A.0111s0090 SapurV1A.0111s0120 SapurV1A.0111s0130 SapurV1A.0111s0140 SapurV1A.0111s0400 SapurV1A.0112s0040 SapurV1A.0112s0120 SapurV1A.0113s0160
SapurV1A.0113s0230 SapurV1A.0113s0260 SapurV1A.0113s0280 SapurV1A.0113s0380 SapurV1A.0113s0470 SapurV1A.0114s0040 SapurV1A.0114s0090 SapurV1A.0114s0140 SapurV1A.0114s0250 SapurV1A.0115s0120 SapurV1A.0115s0150 SapurV1A.0115s0200 SapurV1A.0116s0070 SapurV1A.0116s0180 SapurV1A.0117s0160 SapurV1A.0118s0010 SapurV1A.0118s0470 SapurV1A.0118s0550 SapurV1A.0119s0230 SapurV1A.0119s0250 SapurV1A.0120s0240 SapurV1A.0122s0100 SapurV1A.0122s0150 SapurV1A.0122s0400 SapurV1A.0122s0490
SapurV1A.0122s0560 SapurV1A.0123s0130 SapurV1A.0123s0220 SapurV1A.0123s0240 SapurV1A.0124s0280 SapurV1A.0125s0300 SapurV1A.0125s0460 SapurV1A.0125s0620 SapurV1A.0127s0010 SapurV1A.0127s0070 SapurV1A.0127s0100 SapurV1A.0128s0010 SapurV1A.0129s0190 SapurV1A.0130s0150 SapurV1A.0130s0290 SapurV1A.0130s0400 SapurV1A.0130s0500 SapurV1A.0131s0150 SapurV1A.0132s0340 SapurV1A.0133s0250 SapurV1A.0133s0270 SapurV1A.0134s0040 SapurV1A.0134s0090 SapurV1A.0134s0220 SapurV1A.0135s0280
SapurV1A.0135s0330 SapurV1A.0136s0110 SapurV1A.0136s0180 SapurV1A.0136s0190 SapurV1A.0136s0200 SapurV1A.0136s0220 SapurV1A.0136s0390 SapurV1A.0137s0180 SapurV1A.0137s0260 SapurV1A.0138s0190 SapurV1A.0139s0190 SapurV1A.0139s0380 SapurV1A.0139s0490 SapurV1A.0140s0210 SapurV1A.0140s0330 SapurV1A.0140s0440 SapurV1A.0142s0340 SapurV1A.0143s0180 SapurV1A.0144s0030 SapurV1A.0144s0090 SapurV1A.0145s0260 SapurV1A.0145s0400 SapurV1A.0147s0040 SapurV1A.0147s0330 SapurV1A.0147s0520
SapurV1A.0149s0100 SapurV1A.0149s0130 SapurV1A.0149s0140 SapurV1A.0149s0160 SapurV1A.0149s0430 SapurV1A.0149s0510 SapurV1A.0149s0560 SapurV1A.0150s0020 SapurV1A.0150s0210 SapurV1A.0151s0370 SapurV1A.0152s0250 SapurV1A.0152s0530 SapurV1A.0153s0230 SapurV1A.0153s0360 SapurV1A.0153s0400 SapurV1A.0154s0010 SapurV1A.0155s0150 SapurV1A.0155s0240 SapurV1A.0155s0380 SapurV1A.0158s0050 SapurV1A.0158s0100 SapurV1A.0158s0210 SapurV1A.0158s0510 SapurV1A.0159s0060 SapurV1A.0159s0300
SapurV1A.0159s0310 SapurV1A.0159s0420 SapurV1A.0160s0230 SapurV1A.0162s0020 SapurV1A.0162s0120 SapurV1A.0163s0100 SapurV1A.0164s0020 SapurV1A.0164s0090 SapurV1A.0164s0130 SapurV1A.0164s0250 SapurV1A.0165s0020 SapurV1A.0165s0180 SapurV1A.0166s0020 SapurV1A.0166s0130 SapurV1A.0166s0330 SapurV1A.0166s0530 SapurV1A.0167s0020 SapurV1A.0167s0130 SapurV1A.0167s0210 SapurV1A.0167s0400 SapurV1A.0168s0210 SapurV1A.0168s0310 SapurV1A.0169s0130 SapurV1A.0171s0130 SapurV1A.0171s0350
SapurV1A.0172s0200 SapurV1A.0172s0300 SapurV1A.0173s0070 SapurV1A.0173s0150 SapurV1A.0173s0230 SapurV1A.0173s0260 SapurV1A.0174s0020 SapurV1A.0174s0120 SapurV1A.0174s0180 SapurV1A.0174s0210 SapurV1A.0175s0020 SapurV1A.0175s0070 SapurV1A.0175s0220 SapurV1A.0176s0300 SapurV1A.0176s0370 SapurV1A.0177s0190 SapurV1A.0179s0110 SapurV1A.0179s0240 SapurV1A.0179s0290 SapurV1A.0180s0340 SapurV1A.0183s0150 SapurV1A.0183s0160 SapurV1A.0183s0190 SapurV1A.0183s0330 SapurV1A.0184s0410
SapurV1A.0185s0040 SapurV1A.0185s0280 SapurV1A.0186s0040 SapurV1A.0186s0060 SapurV1A.0186s0220 SapurV1A.0187s0230 SapurV1A.0188s0170 SapurV1A.0188s0360 SapurV1A.0188s0540 SapurV1A.0189s0060 SapurV1A.0192s0300 SapurV1A.0194s0250 SapurV1A.0194s0260 SapurV1A.0195s0220 SapurV1A.0195s0250 SapurV1A.0196s0040 SapurV1A.0196s0160 SapurV1A.0196s0240 SapurV1A.0197s0020 SapurV1A.0198s0080 SapurV1A.0198s0100 SapurV1A.0198s0280 SapurV1A.0198s0290 SapurV1A.0198s0400 SapurV1A.0198s0410
SapurV1A.0199s0070 SapurV1A.0199s0270 SapurV1A.0200s0230 SapurV1A.0202s0310 SapurV1A.0203s0010 SapurV1A.0204s0090 SapurV1A.0205s0140 SapurV1A.0206s0080 SapurV1A.0206s0310 SapurV1A.0208s0330 SapurV1A.0209s0120 SapurV1A.0209s0260 SapurV1A.0209s0310 SapurV1A.0210s0050 SapurV1A.0210s0230 SapurV1A.0211s0240 SapurV1A.0211s0260 SapurV1A.0212s0060 SapurV1A.0213s0320 SapurV1A.0213s0390 SapurV1A.0213s0410 SapurV1A.0213s0440 SapurV1A.0214s0030 SapurV1A.0214s0350 SapurV1A.0214s0360
SapurV1A.0215s0210 SapurV1A.0216s0060 SapurV1A.0216s0090 SapurV1A.0216s0160 SapurV1A.0217s0010 SapurV1A.0217s0130 SapurV1A.0217s0220 SapurV1A.0218s0020 SapurV1A.0218s0030 SapurV1A.0218s0060 SapurV1A.0219s0050 SapurV1A.0219s0100 SapurV1A.0220s0460 SapurV1A.0221s0010 SapurV1A.0221s0050 SapurV1A.0222s0210 SapurV1A.0223s0110 SapurV1A.0223s0140 SapurV1A.0223s0150 SapurV1A.0224s0190 SapurV1A.0225s0080 SapurV1A.0225s0230 SapurV1A.0226s0010 SapurV1A.0226s0150 SapurV1A.0226s0300
SapurV1A.0227s0190 SapurV1A.0228s0210 SapurV1A.0228s0220 SapurV1A.0228s0290 SapurV1A.0229s0280 SapurV1A.0230s0230 SapurV1A.0230s0240 SapurV1A.0230s0300 SapurV1A.0231s0180 SapurV1A.0231s0230 SapurV1A.0232s0020 SapurV1A.0232s0130 SapurV1A.0235s0260 SapurV1A.0236s0070 SapurV1A.0236s0320 SapurV1A.0236s0520 SapurV1A.0237s0070 SapurV1A.0237s0520 SapurV1A.0239s0080 SapurV1A.0239s0130 SapurV1A.0239s0210 SapurV1A.0239s0320 SapurV1A.0240s0050 SapurV1A.0240s0150 SapurV1A.0241s0080
SapurV1A.0242s0320 SapurV1A.0243s0040 SapurV1A.0243s0050 SapurV1A.0243s0070 SapurV1A.0243s0210 SapurV1A.0243s0400 SapurV1A.0243s0490 SapurV1A.0244s0230 SapurV1A.0245s0150 SapurV1A.0245s0170 SapurV1A.0247s0170 SapurV1A.0250s0060 SapurV1A.0250s0140 SapurV1A.0250s0350 SapurV1A.0252s0070 SapurV1A.0253s0130 SapurV1A.0253s0200 SapurV1A.0253s0390 SapurV1A.0254s0060 SapurV1A.0254s0080 SapurV1A.0255s0150 SapurV1A.0256s0010 SapurV1A.0256s0080 SapurV1A.0256s0150 SapurV1A.0257s0060
SapurV1A.0258s0030 SapurV1A.0258s0270 SapurV1A.0258s0320 SapurV1A.0259s0120 SapurV1A.0259s0130 SapurV1A.0259s0150 SapurV1A.0260s0180 SapurV1A.0260s0230 SapurV1A.0262s0150 SapurV1A.0262s0270 SapurV1A.0263s0030 SapurV1A.0263s0040 SapurV1A.0263s0100 SapurV1A.0263s0110 SapurV1A.0263s0190 SapurV1A.0263s0330 SapurV1A.0264s0030 SapurV1A.0264s0070 SapurV1A.0264s0270 SapurV1A.0264s0440 SapurV1A.0266s0400 SapurV1A.0266s0540 SapurV1A.0268s0030 SapurV1A.0268s0270 SapurV1A.0269s0110
SapurV1A.0269s0220 SapurV1A.0269s0240 SapurV1A.0271s0050 SapurV1A.0271s0240 SapurV1A.0272s0090 SapurV1A.0272s0180 SapurV1A.0272s0190 SapurV1A.0273s0070 SapurV1A.0273s0150 SapurV1A.0274s0040 SapurV1A.0274s0180 SapurV1A.0274s0210 SapurV1A.0275s0170 SapurV1A.0276s0210 SapurV1A.0276s0240 SapurV1A.0277s0020 SapurV1A.0277s0040 SapurV1A.0277s0260 SapurV1A.0277s0280 SapurV1A.0279s0260 SapurV1A.0279s0280 SapurV1A.0279s0340 SapurV1A.0280s0190 SapurV1A.0280s0290 SapurV1A.0281s0160
SapurV1A.0282s0060 SapurV1A.0282s0150 SapurV1A.0282s0300 SapurV1A.0283s0120 SapurV1A.0283s0330 SapurV1A.0284s0100 SapurV1A.0285s0090 SapurV1A.0286s0040 SapurV1A.0286s0160 SapurV1A.0286s0170 SapurV1A.0288s0040 SapurV1A.0288s0270 SapurV1A.0289s0270 SapurV1A.0289s0320 SapurV1A.0290s0170 SapurV1A.0292s0180 SapurV1A.0293s0050 SapurV1A.0294s0010 SapurV1A.0294s0230 SapurV1A.0294s0240 SapurV1A.0295s0070 SapurV1A.0295s0180 SapurV1A.0295s0190 SapurV1A.0295s0400 SapurV1A.0296s0030
SapurV1A.0296s0250 SapurV1A.0297s0050 SapurV1A.0297s0100 SapurV1A.0298s0080 SapurV1A.0298s0100 SapurV1A.0298s0120 SapurV1A.0298s0150 SapurV1A.0298s0300 SapurV1A.0299s0330 SapurV1A.0300s0040 SapurV1A.0301s0010 SapurV1A.0301s0180 SapurV1A.0302s0040 SapurV1A.0303s0090 SapurV1A.0304s0210 SapurV1A.0306s0090 SapurV1A.0306s0150 SapurV1A.0306s0290 SapurV1A.0308s0060 SapurV1A.0308s0170 SapurV1A.0308s0240 SapurV1A.0309s0150 SapurV1A.0309s0160 SapurV1A.0309s0250 SapurV1A.0310s0110
SapurV1A.0310s0160 SapurV1A.0310s0200 SapurV1A.0311s0010 SapurV1A.0311s0120 SapurV1A.0311s0210 SapurV1A.0312s0030 SapurV1A.0312s0100 SapurV1A.0313s0090 SapurV1A.0314s0280 SapurV1A.0314s0290 SapurV1A.0315s0160 SapurV1A.0316s0020 SapurV1A.0316s0180 SapurV1A.0316s0270 SapurV1A.0317s0180 SapurV1A.0317s0320 SapurV1A.0319s0040 SapurV1A.0320s0010 SapurV1A.0323s0100 SapurV1A.0324s0020 SapurV1A.0324s0090 SapurV1A.0324s0100 SapurV1A.0325s0050 SapurV1A.0326s0240 SapurV1A.0327s0170
SapurV1A.0327s0220 SapurV1A.0328s0060 SapurV1A.0330s0250 SapurV1A.0331s0130 SapurV1A.0331s0200 SapurV1A.0332s0260 SapurV1A.0332s0270 SapurV1A.0333s0020 SapurV1A.0333s0050 SapurV1A.0333s0240 SapurV1A.0334s0060 SapurV1A.0335s0030 SapurV1A.0338s0230 SapurV1A.0339s0010 SapurV1A.0340s0270 SapurV1A.0341s0120 SapurV1A.0342s0150 SapurV1A.0344s0050 SapurV1A.0344s0110 SapurV1A.0344s0240 SapurV1A.0345s0140 SapurV1A.0345s0180 SapurV1A.0345s0260 SapurV1A.0346s0140 SapurV1A.0347s0200
SapurV1A.0347s0290 SapurV1A.0349s0110 SapurV1A.0350s0100 SapurV1A.0350s0260 SapurV1A.0351s0070 SapurV1A.0353s0010 SapurV1A.0354s0020 SapurV1A.0354s0050 SapurV1A.0354s0190 SapurV1A.0354s0200 SapurV1A.0354s0360 SapurV1A.0355s0080 SapurV1A.0356s0060 SapurV1A.0356s0180 SapurV1A.0356s0300 SapurV1A.0356s0310 SapurV1A.0357s0020 SapurV1A.0357s0160 SapurV1A.0359s0050 SapurV1A.0359s0260 SapurV1A.0359s0340 SapurV1A.0364s0010 SapurV1A.0364s0080 SapurV1A.0366s0030 SapurV1A.0367s0260
SapurV1A.0367s0280 SapurV1A.0368s0390 SapurV1A.0369s0160 SapurV1A.0369s0210 SapurV1A.0371s0240 SapurV1A.0372s0050 SapurV1A.0372s0210 SapurV1A.0373s0060 SapurV1A.0374s0070 SapurV1A.0374s0270 SapurV1A.0374s0300 SapurV1A.0374s0320 SapurV1A.0375s0230 SapurV1A.0376s0190 SapurV1A.0376s0270 SapurV1A.0377s0050 SapurV1A.0377s0140 SapurV1A.0379s0010 SapurV1A.0379s0140 SapurV1A.0379s0300 SapurV1A.0379s0310 SapurV1A.0379s0330 SapurV1A.0379s0350 SapurV1A.0382s0010 SapurV1A.0382s0080
SapurV1A.0382s0250 SapurV1A.0382s0320 SapurV1A.0384s0170 SapurV1A.0385s0090 SapurV1A.0386s0010 SapurV1A.0388s0150 SapurV1A.0388s0220 SapurV1A.0389s0060 SapurV1A.0389s0070 SapurV1A.0389s0180 SapurV1A.0390s0270 SapurV1A.0391s0100 SapurV1A.0392s0080 SapurV1A.0393s0120 SapurV1A.0394s0280 SapurV1A.0395s0140 SapurV1A.0395s0190 SapurV1A.0397s0010 SapurV1A.0397s0090 SapurV1A.0397s0190 SapurV1A.0398s0190 SapurV1A.0399s0130 SapurV1A.0400s0060 SapurV1A.0400s0270 SapurV1A.0401s0120
SapurV1A.0401s0170 SapurV1A.0401s0180 SapurV1A.0401s0190 SapurV1A.0401s0200 SapurV1A.0401s0220 SapurV1A.0403s0040 SapurV1A.0404s0060 SapurV1A.0404s0180 SapurV1A.0404s0280 SapurV1A.0405s0090 SapurV1A.0407s0040 SapurV1A.0407s0220 SapurV1A.0408s0060 SapurV1A.0408s0200 SapurV1A.0409s0090 SapurV1A.0412s0160 SapurV1A.0413s0100 SapurV1A.0414s0030 SapurV1A.0415s0170 SapurV1A.0417s0250 SapurV1A.0417s0270 SapurV1A.0417s0280 SapurV1A.0418s0160 SapurV1A.0419s0030 SapurV1A.0419s0130
SapurV1A.0421s0060 SapurV1A.0422s0220 SapurV1A.0422s0230 SapurV1A.0422s0240 SapurV1A.0424s0210 SapurV1A.0425s0290 SapurV1A.0426s0090 SapurV1A.0429s0190 SapurV1A.0429s0290 SapurV1A.0430s0170 SapurV1A.0430s0220 SapurV1A.0432s0040 SapurV1A.0432s0120 SapurV1A.0432s0190 SapurV1A.0435s0130 SapurV1A.0435s0180 SapurV1A.0436s0140 SapurV1A.0438s0060 SapurV1A.0439s0220 SapurV1A.0439s0250 SapurV1A.0439s0260 SapurV1A.0442s0020 SapurV1A.0442s0210 SapurV1A.0444s0060 SapurV1A.0444s0280
SapurV1A.0445s0150 SapurV1A.0447s0080 SapurV1A.0447s0150 SapurV1A.0447s0170 SapurV1A.0448s0070 SapurV1A.0448s0100 SapurV1A.0449s0040 SapurV1A.0449s0050 SapurV1A.0449s0120 SapurV1A.0449s0150 SapurV1A.0449s0160 SapurV1A.0449s0290 SapurV1A.0449s0300 SapurV1A.0451s0080 SapurV1A.0451s0190 SapurV1A.0451s0240 SapurV1A.0451s0250 SapurV1A.0451s0260 SapurV1A.0452s0190 SapurV1A.0453s0150 SapurV1A.0453s0280 SapurV1A.0455s0010 SapurV1A.0456s0020 SapurV1A.0456s0100 SapurV1A.0456s0260
